Peptidoglycan biosynthesis in Christiangramia echinicola

Class: Cell wall biogenesis. Proteins placed by automatic annotation (unreviewed entries).

Member: D-alanine--D-alanine ligase (EC 6.3.2.4). Genes: ddl (SAMN04488552_2125, A0A1H1PIN6)
  2 D-alanine + ATP = D-alanyl-D-alanine + ADP + phosphate + H(+) [RHEA:11224]
Member: UDP-N-acetylmuramate dehydrogenase (EC 1.3.1.98). Genes: murB (SAMN04488552_2106, A0A1H1PGD3)
  UDP-N-acetyl-alpha-D-muramate + NADP(+) = UDP-N-acetyl-3-O-(1-carboxyvinyl)-alpha-D-glucosamine + NADPH + H(+) [RHEA:12248]
Member: glutamate racemase (EC 5.1.1.3). Genes: murI (SAMN04488552_0940, A0A1H1LQL4)
  L-glutamate = D-glutamate [RHEA:12813]
Member: UDP-N-acetylmuramoyl-L-alanine--D-glutamate ligase (EC 6.3.2.9). Genes: murD (SAMN04488552_2036, A0A1H1PBT0)
  UDP-N-acetyl-alpha-D-muramoyl-L-alanine + D-glutamate + ATP = UDP-N-acetyl-alpha-D-muramoyl-L-alanyl-D-glutamate + ADP + phosphate + H(+) [RHEA:16429]
Member: UDP-N-acetylglucosamine 1-carboxyvinyltransferase (EC 2.5.1.7). Genes: murA (SAMN04488552_3176, A0A1H1S831)
  phosphoenolpyruvate + UDP-N-acetyl-alpha-D-glucosamine = UDP-N-acetyl-3-O-(1-carboxyvinyl)-alpha-D-glucosamine + phosphate [RHEA:18681]
Member: UDP-N-acetylmuramate--L-alanine ligase (EC 6.3.2.8). Genes: murC (SAMN04488552_2039, A0A1H1PC24)
  UDP-N-acetyl-alpha-D-muramate + L-alanine + ATP = UDP-N-acetyl-alpha-D-muramoyl-L-alanine + ADP + phosphate + H(+) [RHEA:23372]
Member: UDP-N-acetylmuramoyl-L-alanyl-D-glutamate--2,6-diaminopimelate ligase (EC 6.3.2.13). Genes: murE (SAMN04488552_2034, A0A1H1P9M1)
  UDP-N-acetyl-alpha-D-muramoyl-L-alanyl-D-glutamate + meso-2,6-diaminopimelate + ATP = UDP-N-acetyl-alpha-D-muramoyl-L-alanyl-gamma-D-glutamyl-meso-2,6-diaminopimelate + ADP + phosphate + H(+) [RHEA:23676]
Member: peptidoglycan glycosyltransferase (EC 2.4.99.28). Genes: mtgA (SAMN04488552_1465, A0A1H1MVC0)
  [GlcNAc-(1->4)-Mur2Ac(oyl-L-Ala-gamma-D-Glu-L-Lys-D-Ala-D-Ala)](n)-di-trans,octa-cis-undecaprenyl diphosphate + beta-D-GlcNAc-(1->4)-Mur2Ac(oyl-L-Ala-gamma-D-Glu-L-Lys-D-Ala-D-Ala)-di-trans,octa-cis-undecaprenyl diphosphate = [GlcNAc-(1->4)-Mur2Ac(oyl-L-Ala-gamma-D-Glu-L-Lys-D-Ala-D-Ala)](n+1)-di-trans,octa-cis-undecaprenyl diphosphate + di-trans,octa-cis-undecaprenyl diphosphate + H(+) [RHEA:23708]
Member: UDP-N-acetylmuramoyl-tripeptide--D-alanyl-D-alanine ligase (EC 6.3.2.10). Genes: murF (SAMN04488552_1913, A0A1H1NZ08)
  D-alanyl-D-alanine + UDP-N-acetyl-alpha-D-muramoyl-L-alanyl-gamma-D-glutamyl-meso-2,6-diaminopimelate + ATP = UDP-N-acetyl-alpha-D-muramoyl-L-alanyl-gamma-D-glutamyl-meso-2,6-diaminopimeloyl-D-alanyl-D-alanine + ADP + phosphate + H(+) [RHEA:28374]
Member: phospho-N-acetylmuramoyl-pentapeptide-transferase (EC 2.7.8.13). Genes: mraY (SAMN04488552_2035, A0A1H1P9Y8)
  UDP-N-acetyl-alpha-D-muramoyl-L-alanyl-gamma-D-glutamyl-meso-2,6-diaminopimeloyl-D-alanyl-D-alanine + di-trans,octa-cis-undecaprenyl phosphate = di-trans,octa-cis-undecaprenyl diphospho-N-acetyl-alpha-D-muramoyl-L-alanyl-D-glutamyl-meso-2,6-diaminopimeloyl-D-alanyl-D-alanine + UMP [RHEA:28386]
Member: undecaprenyldiphospho-muramoylpentapeptide beta-N-acetylglucosaminyltransferase (EC 2.4.1.227). Genes: murG (SAMN04488552_2038, A0A1H1PA56)
  di-trans,octa-cis-undecaprenyl diphospho-N-acetyl-alpha-D-muramoyl-L-alanyl-D-glutamyl-meso-2,6-diaminopimeloyl-D-alanyl-D-alanine + UDP-N-acetyl-alpha-D-glucosamine = di-trans,octa-cis-undecaprenyl diphospho-[N-acetyl-alpha-D-glucosaminyl-(1->4)]-N-acetyl-alpha-D-muramoyl-L-alanyl-D-glutamyl-meso-2,6-diaminopimeloyl-D-alanyl-D-alanine + UDP + H(+) [RHEA:31227]
Other members. Genes: SAMN04488552_0745 (A0A1H1LE94), SAMN04488552_2428 (A0A1H1Q9G6)
